Organism: Amanita thiersii Skay4041. Proteins placed by automatic annotation (unreviewed entries).

Sub-pathway: 4-aminobenzoate from chorismate
Step 1 of 2: aminodeoxychorismate synthase (EC 2.6.1.85). Genes: AMATHDRAFT_62673 (A0A2A9NGE3)
  chorismate + L-glutamine = 4-amino-4-deoxychorismate + L-glutamate [RHEA:11672]

Sub-pathway: 7,8-dihydrofolate from 2-amino-4-hydroxy-6-hydroxymethyl-7,8-dihydropteridine diphosphate and 4-aminobenzoate
Step 1 of 2: dihydropteroate synthase (EC 2.5.1.15); 2-amino-4-hydroxy-6-hydroxymethyldihydropteridine diphosphokinase (EC 2.7.6.3). Genes: AMATHDRAFT_75326 (A0A2A9NIN3)
  (7,8-dihydropterin-6-yl)methyl diphosphate + 4-aminobenzoate = 7,8-dihydropteroate + diphosphate [RHEA:19949]
  6-hydroxymethyl-7,8-dihydropterin + ATP = (7,8-dihydropterin-6-yl)methyl diphosphate + AMP + H(+) [RHEA:11412]

Not placed at a step:
Other members. Genes: AMATHDRAFT_134370 (A0A2A9NY26)

Pathway: tetrahydrofolate biosynthesis (cofactor biosynthesis) in Amanita thiersii Skay4041.
